# Cyanoamino acid metabolism - Tepidanaerobacter acetatoxydans Re1
KEGG pathway tep00460
Organism: Tepidanaerobacter acetatoxydans Re1 (Prokaryotes > Bacteria > Clostridia > Tepidanaerobacter)
Genes are placed on KEGG's reference pathway by orthology. The organism may not use every step.
Only part of this genome's gene assignments is listed here.
Class: Metabolism > Metabolism of other amino acids

[Reactions]
* Glycine <=> L-Serine. 5,10-Methylenetetrahydrofolate + Glycine + H2O <=> Tetrahydrofolate + L-Serine (R00945, EC 2.1.2.1). Catalysed by glycine hydroxymethyltransferase: TepRe1_2111.
